Organism: Nestor notabilis. Proteins placed by automatic annotation (unreviewed entries).

Other members. Genes: N333_04738 (A0A091RSA3), N333_05019 (A0A091RW42), N333_08565 (A0A091S8S0), N333_11670 (A0A091SND0), N333_11845 (A0A091SZR5)

Pathway: protein sumoylation (protein modification) in Nestor notabilis.
